PpGpp biosynthesis in Gemella haemolysans ATCC 10379

Class: Purine metabolism. Proteins placed by automatic annotation (unreviewed entries).

Sub-pathway: ppGpp from GTP
Step 1 of 2: GTP diphosphokinase (EC 2.7.6.5). Genes: GEMHA0001_0282 (C5NXU9)
  GTP + ATP = guanosine 3'-diphosphate 5'-triphosphate + AMP [RHEA:22088]

Not placed at a step:
Other members. Genes: GEMHA0001_1058 (C5NWB9)
